Pathway: Cationic antimicrobial peptide (CAMP) resistance - Chryseobacterium gallinarum
KEGG pathway cgn01503
Organism: Chryseobacterium gallinarum (Prokaryotes > Bacteria > Bacteroidota > Chryseobacterium)
The steps and any description are KEGG's general ones. This genome's genes are matched to them by orthology.
Class: Human Diseases > Drug resistance: antimicrobial

Cationic antimicrobial peptides (CAMPs) play an important role in host defense against microbial infection and are key components of the innate immune response. These are found among all classes of life ranging from prokaryotes to humans. In addition to the natural peptides, thousands of synthetic variants have been produced. CAMPs weaken the integrity of the bacterial inner and outer membranes and subsequently kill bacterial cells. On the other hand, bacteria have developed a number of mechanisms against CAMPs. These resistance mechanisms include decreased affinity to CAMPs by substitution of anionic cell surface constituents with cationic molecules; biosynthesis and crosslinking of cell envelope components; external trapping mechanisms that bind or neutralize the CAMPs by direct secretion of proteins, or the release of CAMPs binding molecules from the host cell surface; membrane efflux pumps; and production of peptidases.

## Interactions and regulation (reference wiring, genes placed by orthology)
- Key: -> activation, -| inhibition, => induced expression, =| repressed expression, --- binding, -+- dissociation, ..> indirect effect, -/- lost interaction, ... state change.
- OK18_03505 [acrA] group (OK18_03505 [acrA], OK18_08300 [acrA], OK18_13570 [acrA], OK18_17915 [acrA], OK18_18995 [acrA]) --- OK18_03510 [acrB] group (OK18_03510 [acrB], OK18_08305 [acrB], OK18_12245 [acrB], OK18_13575 [acrB], OK18_17910 [acrB], OK18_18990 [acrB])
- the complex of OK18_03505 [acrA] group + OK18_03510 [acrB] group --- OK18_01155 [tolC] group (OK18_01155 [tolC], OK18_07865 [tolC], OK18_15090 [tolC], OK18_15955 [tolC], OK18_18750 [tolC], OK18_19000 [tolC])
- OK18_02510 [lpxA] -> KDO2-lipid A

## Genes
- OK18_02970: N-acetylmuramoyl-L-alanine amidase [K01448; EC 3.5.1.28]
- OK18_09880: cell wall hydrolase [K01448; EC 3.5.1.28]
- OK18_09900: protease [K04771; EC 3.4.21.107]
- OK18_16585: peptidylprolyl isomerase [K03767; EC 5.2.1.8]
- OK18_03505: RND transporter [K03585]
- OK18_08300: RND transporter [K03585]
- OK18_12240: hemolysin
- OK18_13570: RND transporter [K03585]
- OK18_17915: secretion protein HlyD [K03585]
- OK18_18995: RND transporter [K03585]
- OK18_03510: multidrug transporter AcrB [K18138]
- OK18_08305: multidrug transporter AcrB [K18138]
- OK18_12245: multidrug transporter AcrB [K18138]
- OK18_13575: multidrug transporter AcrB [K18138]
- OK18_17910: multidrug transporter AcrB [K18138]
- OK18_18990: acriflavin resistance protein [K18138]
- OK18_01155: transporter [K12340]
- OK18_07865: transporter [K12340]
- OK18_15090: membrane protein [K12340]
- OK18_15955: transporter [K12340]
- OK18_18750: membrane protein [K12340]
- OK18_19000: transporter [K12340]
- OK18_02510: acyl-ACP--UDP-N-acetylglucosamine O-acyltransferase [K00677; EC 2.3.1.129]
